Pentose phosphate pathway in Pigmentiphaga humi

Class: Carbohydrate degradation. Proteins placed by automatic annotation (unreviewed entries).

Sub-pathway: D-ribose 5-phosphate from D-ribulose 5-phosphate (non-oxidative stage)
Step 1 of 1: ribose-5-phosphate isomerase (EC 5.3.1.6). Genes: rpiA (PIGHUM_01825, A0A3P4B229)
  aldehydo-D-ribose 5-phosphate = D-ribulose 5-phosphate [RHEA:14657]

Sub-pathway: D-glyceraldehyde 3-phosphate and beta-D-fructose 6-phosphate from D-ribose 5-phosphate and D-xylulose 5-phosphate (non-oxidative stage)
Step 2 of 3: transaldolase (EC 2.2.1.2). Genes: tal (PIGHUM_03503, A0A3P4B555)
  D-sedoheptulose 7-phosphate + D-glyceraldehyde 3-phosphate = D-erythrose 4-phosphate + beta-D-fructose 6-phosphate [RHEA:17053]

Sub-pathway: D-ribulose 5-phosphate from D-glucose 6-phosphate (oxidative stage)
Step 1 of 3: glucose-6-phosphate dehydrogenase (NADP(+)) (EC 1.1.1.49); glucose-6-phosphate dehydrogenase [NAD(P)(+)] (EC 1.1.1.363). Genes: zwf (PIGHUM_04259, A0A3P4B7A9)
  D-glucose 6-phosphate + NADP(+) = 6-phospho-D-glucono-1,5-lactone + NADPH + H(+) [RHEA:15841]
